Phospholipid metabolism in Terrimesophilobacter mesophilus

Class: Lipid metabolism. Proteins placed by automatic annotation (unreviewed entries).

Other members. Genes: pgsA (E3N84_02460, A0A4R8VBR5), E3N84_02010 (A0A4R8VCX1)
